A KEGG organism pathway
Organism: Oryza glaberrima (African rice) (Eukaryotes > Plants > Monocots > Grass family)
The steps and any description are KEGG's general ones. This genome's genes are matched to them by orthology.

Reaction sequence 1
1) CO2 + D-Ribulose 1,5-bisphosphate => 3-Phospho-D-glycerate. D-Ribulose 1,5-bisphosphate + CO2 + H2O <=> 2 3-Phospho-D-glycerate (R00024, EC 4.1.1.39). Catalysed by ribulose-bisphosphate carboxylase large chain: 127761743, 127784346, rbcL (19493579); ribulose-bisphosphate carboxylase small chain: 127757471, 127757543, 127757692, 127757828, 127761701.
2) 3-Phospho-D-glycerate => 3-Phospho-D-glyceroyl phosphate. ATP + 3-Phospho-D-glycerate <=> ADP + 3-Phospho-D-glyceroyl phosphate (R01512, EC 2.7.2.3). Catalysed by phosphoglycerate kinase: 127753163, 127764183, 127773552, 127777502.
3) 3-Phospho-D-glyceroyl phosphate => D-Glyceraldehyde 3-phosphate. D-Glyceraldehyde 3-phosphate + Orthophosphate + NAD+ <=> 3-Phospho-D-glyceroyl phosphate + NADH + H+ (R01061, EC 1.2.1.12). Catalysed by glyceraldehyde 3-phosphate dehydrogenase (phosphorylating): 127763050, 127763583, 127769978, 127775543, 127782004. Alternatively: D-Glyceraldehyde 3-phosphate + Orthophosphate + NADP+ <=> 3-Phospho-D-glyceroyl phosphate + NADPH + H+ (R01063, EC 1.2.1.13). Catalysed by glyceraldehyde-3-phosphate dehydrogenase (NADP+) (phosphorylating): 127765529, 127770523.
4) D-Glyceraldehyde 3-phosphate <=> Glycerone phosphate (R01015, EC 5.3.1.1). Catalysed by triosephosphate isomerase (TIM): 127756801, 127778434, 127784397.
5) D-Glyceraldehyde 3-phosphate + Glycerone phosphate => D-Fructose 1,6-bisphosphate. D-Fructose 1,6-bisphosphate <=> Glycerone phosphate + D-Glyceraldehyde 3-phosphate (R01068, EC 4.1.2.13). Catalysed by fructose-bisphosphate aldolase, class I: 127754413, 127754476, 127763201, 127773966, 127776285, 127777127, 127781437, 127786232.
6) D-Fructose 1,6-bisphosphate => D-Fructose 6-phosphate. D-Fructose 1,6-bisphosphate + H2O <=> D-Fructose 6-phosphate + Orthophosphate (R00762, EC 3.1.3.11). Catalysed by fructose-1,6-bisphosphatase I: 127765222, 127774321, 127774625, 127776042.
7) D-Fructose 6-phosphate + D-Glyceraldehyde 3-phosphate <=> D-Erythrose 4-phosphate + D-Xylulose 5-phosphate (R01067, EC 2.2.1.1). Catalysed by transketolase: 127771853, 127776848.
8) D-Erythrose 4-phosphate + Glycerone phosphate => Sedoheptulose 1,7-bisphosphate. Sedoheptulose 1,7-bisphosphate <=> Glycerone phosphate + D-Erythrose 4-phosphate (R01829, EC 4.1.2.13). Catalysed by fructose-bisphosphate aldolase, class I: 127754413, 127754476, 127763201, 127773966, 127776285, 127777127, 127781437, 127786232.
9) From the product of step 7: D-Erythrose 4-phosphate + D-Fructose 6-phosphate => Sedoheptulose 7-phosphate + D-Glyceraldehyde 3-phosphate. Sedoheptulose 7-phosphate + D-Glyceraldehyde 3-phosphate <=> D-Erythrose 4-phosphate + D-Fructose 6-phosphate (R08575, EC 2.2.1.2). Catalysed by transaldolase: 127779793, 127782747.
10) From the product of step 8: Sedoheptulose 1,7-bisphosphate => Sedoheptulose 7-phosphate. Sedoheptulose 1,7-bisphosphate + H2O <=> Sedoheptulose 7-phosphate + Orthophosphate (R01845, EC 3.1.3.37). Catalysed by sedoheptulose-bisphosphatase: 127769267.
11) Sedoheptulose 7-phosphate + D-Glyceraldehyde 3-phosphate <=> D-Ribose 5-phosphate + D-Xylulose 5-phosphate (R01641, EC 2.2.1.1). Catalysed by transketolase: 127771853, 127776848.
12) D-Ribose 5-phosphate <=> D-Ribulose 5-phosphate (R01056, EC 5.3.1.6). Catalysed by ribose 5-phosphate isomerase A: 127766048, 127769263, 127780799.
13) From the product of step 11: D-Xylulose 5-phosphate => D-Ribulose 5-phosphate. D-Ribulose 5-phosphate <=> D-Xylulose 5-phosphate (R01529, EC 5.1.3.1). Catalysed by ribulose-phosphate 3-epimerase: 127766678, 127784062.
14) D-Ribulose 5-phosphate => D-Ribulose 1,5-bisphosphate. ATP + D-Ribulose 5-phosphate <=> ADP + D-Ribulose 1,5-bisphosphate (R01523, EC 2.7.1.19). Catalysed by phosphoribulokinase: 127763003, 127771767.

Reaction sequence 2
1) Phosphoenolpyruvate => Oxaloacetate. Orthophosphate + Oxaloacetate <=> H2O + Phosphoenolpyruvate + CO2 (R00345, EC 4.1.1.31). Catalysed by phosphoenolpyruvate carboxylase: 127761861, 127762280, 127781743, 127782455, 127782709, 127784473.
2) Oxaloacetate <=> L-Aspartate. L-Aspartate + 2-Oxoglutarate <=> Oxaloacetate + L-Glutamate (R00355, EC 2.6.1.1). Catalysed by aspartate aminotransferase, cytoplasmic: 127772140; aspartate aminotransferase, mitochondrial: 127762344, 127775557.
3) L-Aspartate <=> Oxaloacetate. Reaction R00355 (127772140, 127762344, 127775557), as in step 2 of reaction sequence 2.
4) Oxaloacetate => (S)-Malate. (S)-Malate + NAD+ <=> Oxaloacetate + NADH + H+ (R00342, EC 1.1.1.37). Catalysed by malate dehydrogenase: 127752469, 127771081; malate dehydrogenase: 127752694, 127757775, 127767248, 127775022, 127777499, 127780936, 127782772.
5) (S)-Malate => Pyruvate. (S)-Malate + NAD+ <=> Pyruvate + CO2 + NADH + H+ (R00214, EC 1.1.1.39). Catalysed by malate dehydrogenase (decarboxylating): 127779981, 127786234.
6) Pyruvate <=> L-Alanine. L-Alanine + 2-Oxoglutarate <=> Pyruvate + L-Glutamate (R00258, EC 2.6.1.2). Catalysed by alanine transaminase: 127752683, 127768638, 127780448, 127784344; glutamate--glyoxylate aminotransferase: 127779018.
7) L-Alanine <=> Pyruvate. Reaction R00258 (127752683, 127768638, 127780448, 127784344, 127779018), as in step 6 of reaction sequence 2.
8) Pyruvate => Phosphoenolpyruvate. ATP + Pyruvate + Orthophosphate <=> AMP + Phosphoenolpyruvate + Diphosphate (R00206, EC 2.7.9.1). Catalysed by pyruvate, orthophosphate dikinase: 127768744, 127773564.

Reaction sequence 3
1) Phosphoenolpyruvate => Oxaloacetate. Reaction R00345 (127761861, 127762280, 127781743, 127782455, 127782709, 127784473), as in step 1 of reaction sequence 2.
2) Oxaloacetate => (S)-Malate. (S)-Malate + NADP+ <=> Oxaloacetate + NADPH + H+ (R00343, EC 1.1.1.82). Catalysed by malate dehydrogenase (NADP+): 127781530.
3) (S)-Malate <=> Pyruvate + CO2. (S)-Malate + NADP+ <=> Pyruvate + CO2 + NADPH + H+ (R00216, EC 1.1.1.40). Catalysed by malate dehydrogenase (oxaloacetate-decarboxylating)(NADP+): 127774987, 127776919, 127777664, 127778863.
4) Pyruvate => Phosphoenolpyruvate. Reaction R00206 (127768744, 127773564), as in step 8 of reaction sequence 2.

Further reactions
Oxaloacetate => Phosphoenolpyruvate. ATP + Oxaloacetate <=> ADP + Phosphoenolpyruvate + CO2 (R00341, EC 4.1.1.49). Catalysed by phosphoenolpyruvate carboxykinase (ATP): 127765825, 127786113.

Compounds on the reference map, across all species
H2O; CO2; Pyruvate; Oxaloacetate; L-Alanine; L-Aspartate; Phosphoenolpyruvate; D-Fructose 6-phosphate; Glycerone phosphate; D-Ribose 5-phosphate; D-Glyceraldehyde 3-phosphate; (S)-Malate; 3-Phospho-D-glycerate; D-Ribulose 5-phosphate; D-Xylulose 5-phosphate; 3-Phospho-D-glyceroyl phosphate; D-Erythrose 4-phosphate; D-Fructose 1,6-bisphosphate; Sedoheptulose 1,7-bisphosphate; D-Ribulose 1,5-bisphosphate; Sedoheptulose 7-phosphate

The pathway described above: Carbon fixation in photosynthetic organisms - Oryza glaberrima (African rice)
KEGG pathway ogl00710
Class: Metabolism > Energy metabolism

Modules complete in this genome
C4-dicarboxylic acid cycle, phosphoenolpyruvate carboxykinase type (M00170)
C4-dicarboxylic acid cycle, NAD - malic enzyme type (M00171)
C4-dicarboxylic acid cycle, NADP - malic enzyme type (M00172)
CAM (Crassulacean acid metabolism), dark (M00168)
Reductive pentose phosphate cycle (Calvin cycle) (M00165)
CAM (Crassulacean acid metabolism), light (M00169)

Related pathways
Glycolysis / Gluconeogenesis; Phenylalanine, tyrosine and tryptophan biosynthesis; Glyoxylate and dicarboxylate metabolism
